Organism: Fimbriimonas ginsengisoli Gsoil 348. Proteins placed by automatic annotation (unreviewed entries).

Sub-pathway: L-ornithine and urea from L-arginine
Step 1 of 1: arginase (EC 3.5.3.1). Genes: OP10G_2433 (A0A068NQT0)
  L-arginine + H2O = urea + L-ornithine [RHEA:20569]

Pathway: urea cycle (nitrogen metabolism) in Fimbriimonas ginsengisoli Gsoil 348.
